Lipooligosaccharide biosynthesis in Pusillimonas minor

Class: Bacterial outer membrane biogenesis. Proteins placed by automatic annotation (unreviewed entries).

Other members. Genes: GTU67_04930 (A0A842HKL9), GTU67_11970 (A0A842HQS3)
